Organism: Chitinibacter fontanus. Proteins placed by automatic annotation (unreviewed entries).

Sub-pathway: (S)-dihydroorotate from bicarbonate
Step 1 of 3: carbamoyl-phosphate synthase (glutamine-hydrolyzing) (EC 6.3.5.5); glutaminase (EC 3.5.1.2). Genes: carA (HZU75_11420, A0A7D5ZDJ2)
  hydrogencarbonate + L-glutamine + 2 ATP + H2O = carbamoyl phosphate + L-glutamate + 2 ADP + phosphate + 2 H(+) [RHEA:18633]
  L-glutamine + H2O = L-glutamate + NH4(+) [RHEA:15889]
Step 1 of 3: carbamoyl-phosphate synthase (glutamine-hydrolyzing) (EC 6.3.5.5); carbamoyl-phosphate synthase (ammonia) (EC 6.3.4.16). Genes: carB (HZU75_11430, A0A7D5ZHR6)
  hydrogencarbonate + L-glutamine + 2 ATP + H2O = carbamoyl phosphate + L-glutamate + 2 ADP + phosphate + 2 H(+) [RHEA:18633]
  hydrogencarbonate + NH4(+) + 2 ATP = carbamoyl phosphate + 2 ADP + phosphate + 2 H(+) [RHEA:18029]
Step 2 of 3: aspartate carbamoyltransferase (EC 2.1.3.2). Genes: pyrB (HZU75_11160, A0A7D5VAB4)
  carbamoyl phosphate + L-aspartate = N-carbamoyl-L-aspartate + phosphate + H(+) [RHEA:20013]

Sub-pathway: orotate from (S)-dihydroorotate (quinone route)
Step 1 of 1: dihydroorotate dehydrogenase (quinone) (EC 1.3.5.2). Genes: pyrD (HZU75_04460, A0A7D5Z430)
  (S)-dihydroorotate + a quinone = orotate + a quinol [RHEA:30187]

Sub-pathway: UMP from orotate
Step 1 of 2: orotate phosphoribosyltransferase (EC 2.4.2.10). Genes: pyrE (HZU75_07300, A0A7D5ZCT6)
  orotidine 5'-phosphate + diphosphate = orotate + 5-phospho-alpha-D-ribose 1-diphosphate [RHEA:10380]

Not placed at a step:
Member: dihydroorotate oxidase (fumarate) (EC 1.3.98.1). Genes: HZU75_00840 (A0A7D5V7L4)
  (S)-dihydroorotate + fumarate = orotate + succinate [RHEA:30059]

Pathway: UMP biosynthesis via de novo pathway (pyrimidine metabolism) in Chitinibacter fontanus.
